# Amino sugar and nucleotide sugar metabolism - Streptomyces davaonensis
KEGG pathway sdv00520
Organism: Streptomyces davaonensis (Prokaryotes > Bacteria > Actinomycetota > Streptomyces)
Derived from the reference map by orthology, which does not show that the pathway is active here.
Class: Metabolism > Glycan biosynthesis and metabolism

## UDP-MurNAc biosynthesis, Fru-6P => UDP-MurNAc (module M00995, complete in this genome)
(1) D-Fructose 6-phosphate => D-Glucosamine 6-phosphate. L-Glutamine + D-Fructose 6-phosphate <=> L-Glutamate + D-Glucosamine 6-phosphate (R00768, EC 2.6.1.16). Catalysed by glutamine---fructose-6-phosphate transaminase (isomerizing): glmS1 (BN159_3681), glmS3 (BN159_5481).
(2) D-Glucosamine 6-phosphate <=> alpha-D-Glucosamine 1-phosphate. alpha-D-Glucosamine 1-phosphate <=> D-Glucosamine 6-phosphate (R02060, EC 5.4.2.10). Catalysed by phosphoglucosamine mutase: glmM (BN159_3686).
(3) alpha-D-Glucosamine 1-phosphate => N-Acetyl-alpha-D-glucosamine 1-phosphate. Acetyl-CoA + alpha-D-Glucosamine 1-phosphate <=> CoA + N-Acetyl-alpha-D-glucosamine 1-phosphate (R05332, EC 2.3.1.157). Catalysed by bifunctional UDP-N-acetylglucosamine pyrophosphorylase / glucosamine-1-phosphate N-acetyltransferase: glmU (BN159_5154).
(4) N-Acetyl-alpha-D-glucosamine 1-phosphate => UDP-N-acetyl-alpha-D-glucosamine. UTP + N-Acetyl-alpha-D-glucosamine 1-phosphate <=> Diphosphate + UDP-N-acetyl-alpha-D-glucosamine (R00416, EC 2.7.7.23). Catalysed by bifunctional UDP-N-acetylglucosamine pyrophosphorylase / glucosamine-1-phosphate N-acetyltransferase: glmU.
(5) UDP-N-acetyl-alpha-D-glucosamine => UDP-N-acetyl-3-(1-carboxyvinyl)-D-glucosamine. Phosphoenolpyruvate + UDP-N-acetyl-alpha-D-glucosamine <=> UDP-N-acetyl-3-(1-carboxyvinyl)-D-glucosamine + Orthophosphate (R00660, EC 2.5.1.7). Catalysed by UDP-N-acetylglucosamine 1-carboxyvinyltransferase: BN159_2433, murA (BN159_5338).
(6) UDP-N-acetyl-3-(1-carboxyvinyl)-D-glucosamine => UDP-N-acetylmuramate. UDP-N-acetylmuramate + NAD+ <=> UDP-N-acetyl-3-(1-carboxyvinyl)-D-glucosamine + NADH + H+ (R03191, EC 1.3.1.98). Catalysed by UDP-N-acetylmuramate dehydrogenase: murB (BN159_3752). Alternatively: UDP-N-acetylmuramate + NADP+ <=> UDP-N-acetyl-3-(1-carboxyvinyl)-D-glucosamine + NADPH + H+ (R03192, EC 1.3.1.98). Catalysed by UDP-N-acetylmuramate dehydrogenase: murB.

## UDP-Glc biosynthesis, Glc => UDP-Glc (module M00549, complete in this genome)
(1) alpha-D-Glucose => alpha-D-Glucose 6-phosphate. ATP + alpha-D-Glucose <=> ADP + alpha-D-Glucose 6-phosphate (R01786, EC 2.7.1.2). Catalysed by glucokinase: BN159_7842, glkA (BN159_6308), BN159_4879, BN159_2040. Alternatively: Polyphosphate + alpha-D-Glucose <=> Polyphosphate + alpha-D-Glucose 6-phosphate (R02189, EC 2.7.1.63). Catalysed by polyphosphate glucokinase: ppgK (BN159_3341).
(2) alpha-D-Glucose 6-phosphate <=> D-Glucose 1-phosphate. D-Glucose 1-phosphate <=> alpha-D-Glucose 6-phosphate (R00959, EC 5.4.2.2). Catalysed by phosphoglucomutase: celB3 (BN159_1225).
(3) D-Glucose 1-phosphate <=> UDP-glucose. UTP + D-Glucose 1-phosphate <=> Diphosphate + UDP-glucose (R00289, EC 2.7.7.9). Catalysed by UTP--glucose-1-phosphate uridylyltransferase: yngB (BN159_5086).

## GDP-Man biosynthesis, Fru-6P => GDP-Man (module M01000, complete in this genome)
(1) D-Fructose 6-phosphate <=> D-Mannose 6-phosphate. D-Mannose 6-phosphate <=> D-Fructose 6-phosphate (R00772, EC 5.3.1.8). Catalysed by mannose-6-phosphate isomerase: BN159_5267.
(2) D-Mannose 6-phosphate <=> D-Mannose 1-phosphate (R01818, EC 5.4.2.8). Catalysed by phosphomannomutase: BN159_5264, BN159_3482; mannose-1-phosphate guanylyltransferase / phosphomannomutase: BN159_7206.
(3) D-Mannose 1-phosphate <=> GDP-mannose. GTP + D-Mannose 1-phosphate <=> Diphosphate + GDP-mannose (R00885, EC 2.7.7.13). Catalysed by mannose-1-phosphate guanylyltransferase: BN159_5253; mannose-1-phosphate guanylyltransferase / phosphomannomutase: BN159_7206.

## UDP-Gal biosynthesis, Gal => UDP-Gal (module M00554, complete in this genome)
(1) alpha-D-Galactose => alpha-D-Galactose 1-phosphate. ATP + alpha-D-Galactose <=> ADP + alpha-D-Galactose 1-phosphate (R01092, EC 2.7.1.6). Catalysed by galactokinase: galK (BN159_5138).
(2) alpha-D-Galactose 1-phosphate <=> UDP-alpha-D-galactose. UDP-glucose + alpha-D-Galactose 1-phosphate <=> D-Glucose 1-phosphate + UDP-alpha-D-galactose (R00955, EC 2.7.7.12). Catalysed by UDPglucose--hexose-1-phosphate uridylyltransferase: galT (BN159_5136).

## Further reactions
- UDP-glucose => UDP-glucuronate. UDP-glucose + H2O + 2 NAD+ <=> UDP-glucuronate + 2 NADH + 2 H+ (R00286, EC 1.1.1.22). Catalysed by UDPglucose 6-dehydrogenase: rkpK1 (BN159_0695), rkpK3 (BN159_5239).
- UDP-glucose <=> UDP-alpha-D-galactose (R00291, EC 5.1.3.2). Catalysed by UDP-glucose 4-epimerase: exoB1 (BN159_1610), galE1 (BN159_0694), exoB3 (BN159_5299), galE3 (BN159_5137), BN159_3986.
- D-Glucosamine 6-phosphate => D-Fructose 6-phosphate. D-Glucosamine 6-phosphate + H2O <=> D-Fructose 6-phosphate + Ammonia (R00765, EC 3.5.99.6). Catalysed by glucosamine-6-phosphate deaminase: nagB (BN159_3139).
- UDP-N-acetyl-alpha-D-glucosamine <=> UDP-N-acetyl-D-mannosamine (R00420, EC 5.1.3.14). Catalysed by UDP-N-acetylglucosamine 2-epimerase (non-hydrolysing): mnaA (BN159_6421).
- Chitin => N-Acetyl-D-glucosamine. Chitin + H2O <=> N-Acetyl-D-glucosamine + Chitin (R01206, EC 3.2.1.14). Catalysed by chitinase: chtA (BN159_3035), endo_I (BN159_7143), chiC (BN159_7158).
- N-Acetyl-D-glucosamine 6-phosphate => D-Glucosamine 6-phosphate. N-Acetyl-D-glucosamine 6-phosphate + H2O <=> D-Glucosamine 6-phosphate + Acetate (R02059, EC 3.5.1.25). Catalysed by N-acetylglucosamine-6-phosphate deacetylase: BN159_4878.
- N-Acetyl-D-glucosamine => N-Acetyl-D-glucosamine 6-phosphate. Protein N(pi)-phospho-L-histidine + N-Acetyl-D-glucosamine <=> Protein histidine + N-Acetyl-D-glucosamine 6-phosphate (R05199, EC 2.7.1.193). Catalysed by sugar PTS system EIIA component: BN159_7204; N-acetylglucosamine PTS system EIICBA or EIICB component: ptsG (BN159_5382), nagE (BN159_5381).
- Chitosan => D-Glucosaminide. Chitosan + H2O <=> D-Glucosaminide + Chitosan (R02833, EC 3.2.1.132). Catalysed by chitosanase: csn1 (BN159_0876), BN159_0394, csn3 (BN159_6425).
- Chitin => Chitobiose. Chitin + H2O <=> Chitobiose + Chitin (R02334, EC 3.2.1.14). Catalysed by chitinase: chtA, endo_I, chiC.
- Chitobiose => N-Acetyl-D-glucosamine. Chitobiose + H2O <=> 2 N-Acetyl-D-glucosamine (R00022, EC 3.2.1.52). Catalysed by beta-N-acetylhexosaminidase: BN159_3140, BN159_5526; hexosaminidase: BN159_3542, BN159_0487, BN159_2564, BN159_5484, nahA (BN159_5344).
- N-Acetylmuramic acid 6-phosphate <=> N-Acetyl-D-glucosamine 6-phosphate. (R)-Lactate + N-Acetyl-D-glucosamine 6-phosphate <=> N-Acetylmuramic acid 6-phosphate + H2O (R08555, EC 4.2.1.126). Catalysed by N-acetylmuramic acid 6-phosphate etherase: murQ (BN159_4893).
- N-Acetylmuramate => N-Acetylmuramic acid 6-phosphate. N-Acetylmuramate + Protein N(pi)-phospho-L-histidine <=> N-Acetylmuramic acid 6-phosphate + Protein histidine (R08559, EC 2.7.1.192). Catalysed by sugar PTS system EIIA component: BN159_7204.
- alpha-D-Glucose 6-phosphate <=> beta-D-Fructose 6-phosphate (R02740, EC 5.3.1.9). Catalysed by glucose-6-phosphate isomerase: pgi1 (BN159_1810), pgi2 (BN159_6541).
- alpha-D-Glucose 6-phosphate <=> D-Fructose 6-phosphate (R13199, EC 5.3.1.9). Catalysed by glucose-6-phosphate isomerase: pgi1, pgi2.
- D-Glucose 1-phosphate <=> ADP-glucose. ATP + D-Glucose 1-phosphate <=> Diphosphate + ADP-glucose (R00948, EC 2.7.7.27). Catalysed by glucose-1-phosphate adenylyltransferase: glgC (BN159_1472).
- 1,4-beta-D-Xylan => D-Xylose. D-Xylose + 1,4-beta-D-Xylan <=> 1,4-beta-D-Xylan + H2O (R01433, EC 3.2.1.37). Catalysed by xylan 1,4-beta-xylosidase: xynB (BN159_2415).
- Arabinan => L-Arabinose. Arabinan + H2O <=> Arabinan + L-Arabinose (R01762, EC 3.2.1.55). Catalysed by alpha-L-arabinofuranosidase: abfA1 (BN159_1620), abfA3 (BN159_5927); non-reducing end alpha-L-arabinofuranosidase: abfB3 (BN159_1639).
- D-Fructose => D-Fructose 6-phosphate. ATP + D-Fructose <=> ADP + D-Fructose 6-phosphate (R00760, EC 2.7.1.4). Catalysed by fructokinase: BN159_6526.
- D-Glucose => alpha-D-Glucose 6-phosphate. Protein N(pi)-phospho-L-histidine + D-Glucose <=> Protein histidine + alpha-D-Glucose 6-phosphate (R02738, EC 2.7.1.199). Catalysed by sugar PTS system EIIA component: BN159_7204.

## Other genes on the map
- BN159_3517: N-acetylneuraminate synthase [K01654; EC 2.5.1.56]
- BN159_3647: nucleotide-sugar dehydrogenase [K13015; EC 1.1.1.136]
- BN159_3691: UDP-glucose/GDP-mannose dehydrogenase [K13015; EC 1.1.1.136]

## Modules complete in this genome
- UDP-Glc biosynthesis, Glc => UDP-Glc (M00549)
- UDP-Gal biosynthesis, Gal => UDP-Gal (M00554)
- UDP-GlcNAc biosynthesis, prokaryotes, Fru-6P => UDP-GlcNAc (M00909)
- UDP-MurNAc biosynthesis, Fru-6P => UDP-MurNAc (M00995)
- GDP-Man biosynthesis, Fru-6P => GDP-Man (M01000)
